# Protein biosynthesis > translation initiation > mRNA loading > mRNA poly-A-tail binding factor (PABP)

Organism: Zoysia japonica ssp. nagirizaki
Source: MapMan bin assignment (PLAZA 5.0)

Genes assigned to this bin (5):
Zjn_sc00084.1.g01150.1.sm.mkhc Zjn_sc00003.1.g04630.1.sm.mk Zjn_sc00069.1.g02680.1.sm.mk Zjn_sc00056.1.g01730.1.sm.mkhc Zjn_sc00004.1.g03890.1.am.mkhc

Identifier: 17.4.2.5
Parent bin: Protein biosynthesis > translation initiation > mRNA loading
